One subsystem of EMBL GEMs Treponema saccharophilum DSM 2985, a genome-scale metabolic model of Treponema saccharophilum DSM 2985: 7 reactions and 8 genes.
The model file names no subsystems; reactions are grouped by the subsystem or pathway that their identifiers have in BiGG, VMH, KEGG or MetaCyc, so a group may be only a fragment of its pathway.

1. Acetaldehyde dehydrogenase (acetylating), EC 1.2.1.10
   Acetaldehyde + CoA + NAD+ <-> Acetyl-CoA + H+ + NADH  (cytosol)
   Genes: WP_002706543.1

2. Phosphotransacetylase, EC 2.3.1.8
   Acetyl-CoA + Phosphate <-> Acetyl phosphate + CoA  (cytosol)
   Genes: WP_002704306.1

3. Acetate kinase, EC 2.7.2.15
   Acetate + ATP <-> Acetyl phosphate + ADP  (cytosol)
   Genes: WP_002705861.1

4. D-Lactaldehyde NAD+ oxidoreductase (glutathione-formylating)
   Reduced glutathione + D-Lactaldehyde + NAD+ <-> H+ + (R)-S-Lactoylglutathione + NADH  (cytosol)

5. D-lactate dehydrogenase, EC 1.1.1.28
   D-Lactate + NAD+ <-> H+ + NADH + Pyruvate  (cytosol)
   Genes: WP_002702144.1

6. Pyruvate formate lyase, EC 2.3.1.54
   CoA + Pyruvate -> Acetyl-CoA + Formate  (cytosol)
   Genes: WP_002705674.1 or (WP_002705674.1 and WP_002705677.1)

7. Oxaloacetate decarboxylase, EC 4.1.1.3
   H+ + Oxaloacetate -> CO2 + Pyruvate  (cytosol)
   Genes: WP_002703076.1 or WP_004266580.1

Subsystem: Pyruvate metabolism